Phospholipid biosynthesis in Halioglobus maricola IMCC14385

Genome GCF_009388985.1 (Gammaproteobacteria); 8 of 8 orthologous groups present.

- PlsB, Glycerol-3-phosphate O-acyltransferase (COG2937; EC 2.3.1.15): EY643_RS17395 (WP_153240431.1, 775 aa)
- PlsC, 1-acyl-sn-glycerol-3-phosphate acyltransferase (COG0204; EC 2.3.1.51): EY643_RS07035 (WP_152661532.1, 293 aa), EY643_RS09370 (WP_240732877.1, 308 aa), EY643_RS09395 (WP_205743193.1, 550 aa), EY643_RS11415 (WP_152662323.1, 252 aa), EY643_RS12180 (WP_153239499.1, 199 aa), EY643_RS15555 (WP_153240092.1, 393 aa), EY643_RS17390 (WP_153240430.1, 520 aa)
- CdsA, CDP-diglyceride synthetase (COG0575; EC 2.7.7.41): EY643_RS14065 (WP_153239827.1, 278 aa)
- Cls, Phosphatidylserine/phosphatidylglycerophosphate/cardiolipin synthase (COG1502; EC 2.7.8.8): EY643_RS01050 (WP_152660459.1, 605 aa), EY643_RS04865 (WP_152661134.1, 479 aa), EY643_RS11945 (WP_170287381.1, 471 aa), EY643_RS12085 (WP_153239480.1, 504 aa), EY643_RS15080 (WP_153240006.1, 517 aa), EY643_RS17130 (WP_170287450.1, 518 aa), EY643_RS17140 (WP_153240385.1, 518 aa)
- Psd, Phosphatidylserine decarboxylase (COG0688; EC 4.1.1.65): EY643_RS02265 (WP_152660679.1, 283 aa)
- PgsA, Phosphatidylglycerophosphate synthase (COG0558; EC 2.7.8.5): EY643_RS10885 (WP_152662227.1, 190 aa), EY643_RS13480 (WP_153239724.1, 184 aa)
- PgpA, Phosphatidylglycerophosphatase A (COG1267; EC 3.1.3.27): EY643_RS02855 (WP_152660787.1, 155 aa)
- PgpB, Membrane-associated phospholipid phosphatase (COG0671; EC 3.1.3.27): EY643_RS19005 (WP_205743105.1, 176 aa)
